Organism: Brassica rapa
Source: PlantRegMap (part 3 of 3)

Genes with the motif in their promoter, continued:
LOC103860330, LOC103860341, LOC103860343, LOC103860359, LOC103860366, LOC103860407, LOC103860438, LOC103860443, LOC103860458, LOC103860462, LOC103860480, LOC103860481, LOC103860488, LOC103860497, LOC103860516, LOC103860523, LOC103860539, LOC103860540, LOC103860557, LOC103860558, LOC103860562, LOC103860602, LOC103860626, LOC103860627, LOC103860632,
LOC103860635, LOC103860637, LOC103860644, LOC103860646, LOC103860660, LOC103860662, LOC103860691, LOC103860697, LOC103860706, LOC103860716, LOC103860728, LOC103860749, LOC103860771, LOC103860782, LOC103860803, LOC103860804, LOC103860812, LOC103860822, LOC103860826, LOC103860836, LOC103860837, LOC103860871, LOC103860878, LOC103860891, LOC103860892,
LOC103860899, LOC103860907, LOC103860926, LOC103860932, LOC103860940, LOC103860944, LOC103860950, LOC103860994, LOC103860995, LOC103861011, LOC103861038, LOC103861040, LOC103861056, LOC103861063, LOC103861077, LOC103861081, LOC103861092, LOC103861107, LOC103861112, LOC103861113, LOC103861116, LOC103861118, LOC103861119, LOC103861121, LOC103861136,
LOC103861139, LOC103861149, LOC103861160, LOC103861165, LOC103861169, LOC103861171, LOC103861172, LOC103861183, LOC103861196, LOC103861214, LOC103861244, LOC103861245, LOC103861246, LOC103861247, LOC103861261, LOC103861269, LOC103861276, LOC103861296, LOC103861314, LOC103861318, LOC103861320, LOC103861327, LOC103861332, LOC103861339, LOC103861347,
LOC103861350, LOC103861382, LOC103861410, LOC103861412, LOC103861417, LOC103861418, LOC103861421, LOC103861426, LOC103861441, LOC103861456, LOC103861480, LOC103861482, LOC103861484, LOC103861488, LOC103861490, LOC103861510, LOC103861512, LOC103861568, LOC103861569, LOC103861579, LOC103861600, LOC103861602, LOC103861618, LOC103861619, LOC103861624,
LOC103861630, LOC103861634, LOC103861649, LOC103861650, LOC103861667, LOC103861668, LOC103861671, LOC103861674, LOC103861678, LOC103861685, LOC103861688, LOC103861695, LOC103861699, LOC103861704, LOC103861705, LOC103861715, LOC103861735, LOC103861737, LOC103861743, LOC103861746, LOC103861747, LOC103861749, LOC103861755, LOC103861764, LOC103861799,
LOC103861812, LOC103861821, LOC103861831, LOC103861858, LOC103861889, LOC103861891, LOC103861893, LOC103861911, LOC103861928, LOC103861930, LOC103861934, LOC103861997, LOC103862001, LOC103862003, LOC103862009, LOC103862015, LOC103862018, LOC103862024, LOC103862026, LOC103862030, LOC103862032, LOC103862056, LOC103862066, LOC103862077, LOC103862078,
LOC103862095, LOC103862100, LOC103862101, LOC103862111, LOC103862112, LOC103862122, LOC103862123, LOC103862126, LOC103862136, LOC103862140, LOC103862144, LOC103862145, LOC103862154, LOC103862163, LOC103862171, LOC103862182, LOC103862206, LOC103862208, LOC103862228, LOC103862233, LOC103862248, LOC103862256, LOC103862262, LOC103862267, LOC103862295,
LOC103862299, LOC103862302, LOC103862316, LOC103862326, LOC103862351, LOC103862359, LOC103862366, LOC103862368, LOC103862372, LOC103862375, LOC103862385, LOC103862392, LOC103862411, LOC103862412, LOC103862420, LOC103862425, LOC103862448, LOC103862480, LOC103862481, LOC103862482, LOC103862486, LOC103862489, LOC103862496, LOC103862497, LOC103862498,
LOC103862504, LOC103862549, LOC103862582, LOC103862587, LOC103862595, LOC103862608, LOC103862621, LOC103862623, LOC103862626, LOC103862631, LOC103862637, LOC103862642, LOC103862645, LOC103862654, LOC103862657, LOC103862658, LOC103862673, LOC103862675, LOC103862679, LOC103862682, LOC103862701, LOC103862705, LOC103862709, LOC103862717, LOC103862718,
LOC103862719, LOC103862723, LOC103862729, LOC103862730, LOC103862746, LOC103862747, LOC103862749, LOC103862766, LOC103862774, LOC103862775, LOC103862788, LOC103862789, LOC103862790, LOC103862800, LOC103862844, LOC103862853, LOC103862857, LOC103862879, LOC103862891, LOC103862904, LOC103862917, LOC103862921, LOC103862927, LOC103862928, LOC103862937,
LOC103862963, LOC103862969, LOC103862991, LOC103862997, LOC103863001, LOC103863005, LOC103863020, LOC103863026, LOC103863038, LOC103863053, LOC103863057, LOC103863091, LOC103863092, LOC103863096, LOC103863100, LOC103863112, LOC103863118, LOC103863124, LOC103863131, LOC103863134, LOC103863141, LOC103863168, LOC103863196, LOC103863197, LOC103863208,
LOC103863215, LOC103863221, LOC103863225, LOC103863233, LOC103863245, LOC103863261, LOC103863267, LOC103863268, LOC103863270, LOC103863277, LOC103863289, LOC103863293, LOC103863298, LOC103863309, LOC103863311, LOC103863315, LOC103863320, LOC103863341, LOC103863348, LOC103863363, LOC103863374, LOC103863380, LOC103863384, LOC103863398, LOC103863405,
LOC103863409, LOC103863420, LOC103863423, LOC103863424, LOC103863425, LOC103863426, LOC103863427, LOC103863428, LOC103863434, LOC103863450, LOC103863465, LOC103863467, LOC103863485, LOC103863495, LOC103863497, LOC103863504, LOC103863507, LOC103863527, LOC103863541, LOC103863545, LOC103863569, LOC103863592, LOC103863603, LOC103863604, LOC103863605,
LOC103863636, LOC103863649, LOC103863668, LOC103863681, LOC103863685, LOC103863689, LOC103863716, LOC103863744, LOC103863746, LOC103863750, LOC103863757, LOC103863783, LOC103863796, LOC103863799, LOC103863807, LOC103863808, LOC103863841, LOC103863853, LOC103863858, LOC103863866, LOC103863868, LOC103863874, LOC103863880, LOC103863883, LOC103863898,
LOC103863920, LOC103863943, LOC103863944, LOC103863959, LOC103863966, LOC103863967, LOC103863979, LOC103863996, LOC103863997, LOC103864008, LOC103864013, LOC103864015, LOC103864030, LOC103864032, LOC103864035, LOC103864086, LOC103864088, LOC103864093, LOC103864104, LOC103864110, LOC103864118, LOC103864119, LOC103864129, LOC103864138, LOC103864156,
LOC103864160, LOC103864168, LOC103864169, LOC103864172, LOC103864187, LOC103864199, LOC103864215, LOC103864238, LOC103864240, LOC103864255, LOC103864256, LOC103864260, LOC103864263, LOC103864265, LOC103864270, LOC103864271, LOC103864291, LOC103864292, LOC103864295, LOC103864301, LOC103864305, LOC103864310, LOC103864329, LOC103864330, LOC103864336,
LOC103864337, LOC103864351, LOC103864352, LOC103864353, LOC103864369, LOC103864389, LOC103864421, LOC103864425, LOC103864440, LOC103864441, LOC103864460, LOC103864465, LOC103864472, LOC103864492, LOC103864535, LOC103864541, LOC103864580, LOC103864589, LOC103864596, LOC103864616, LOC103864661, LOC103864672, LOC103864677, LOC103864679, LOC103864687,
LOC103864688, LOC103864697, LOC103864699, LOC103864713, LOC103864736, LOC103864740, LOC103864743, LOC103864750, LOC103864756, LOC103864765, LOC103864783, LOC103864788, LOC103864796, LOC103864799, LOC103864803, LOC103864807, LOC103864808, LOC103864840, LOC103864842, LOC103864849, LOC103864851, LOC103864853, LOC103864854, LOC103864866, LOC103864869,
LOC103864873, LOC103864885, LOC103864898, LOC103864899, LOC103864914, LOC103864920, LOC103864943, LOC103864946, LOC103864952, LOC103864974, LOC103865019, LOC103865027, LOC103865030, LOC103865038, LOC103865044, LOC103865051, LOC103865085, LOC103865090, LOC103865113, LOC103865126, LOC103865130, LOC103865151, LOC103865156, LOC103865160, LOC103865165,
LOC103865170, LOC103865179, LOC103865181, LOC103865182, LOC103865183, LOC103865192, LOC103865199, LOC103865212, LOC103865215, LOC103865217, LOC103865221, LOC103865246, LOC103865249, LOC103865271, LOC103865282, LOC103865283, LOC103865311, LOC103865327, LOC103865330, LOC103865336, LOC103865340, LOC103865352, LOC103865376, LOC103865377, LOC103865389,
LOC103865391, LOC103865395, LOC103865411, LOC103865413, LOC103865422, LOC103865428, LOC103865431, LOC103865438, LOC103865457, LOC103865481, LOC103865496, LOC103865519, LOC103865523, LOC103865527, LOC103865542, LOC103865548, LOC103865556, LOC103865559, LOC103865567, LOC103865580, LOC103865588, LOC103865589, LOC103865591, LOC103865604, LOC103865611,
LOC103865621, LOC103865624, LOC103865626, LOC103865636, LOC103865643, LOC103865654, LOC103865667, LOC103865677, LOC103865678, LOC103865683, LOC103865696, LOC103865704, LOC103865705, LOC103865722, LOC103865723, LOC103865728, LOC103865747, LOC103865748, LOC103865750, LOC103865764, LOC103865774, LOC103865799, LOC103865806, LOC103865810, LOC103865823,
LOC103865826, LOC103865828, LOC103865840, LOC103865867, LOC103865870, LOC103865879, LOC103865904, LOC103865906, LOC103865907, LOC103865917, LOC103865923, LOC103865927, LOC103865936, LOC103865949, LOC103865964, LOC103865974, LOC103865978, LOC103865985, LOC103865990, LOC103865991, LOC103866002, LOC103866013, LOC103866018, LOC103866027, LOC103866030,
LOC103866031, LOC103866049, LOC103866059, LOC103866084, LOC103866102, LOC103866103, LOC103866106, LOC103866111, LOC103866115, LOC103866117, LOC103866118, LOC103866131, LOC103866152, LOC103866177, LOC103866186, LOC103866194, LOC103866200, LOC103866207, LOC103866208, LOC103866232, LOC103866241, LOC103866252, LOC103866257, LOC103866272, LOC103866274,
LOC103866282, LOC103866289, LOC103866301, LOC103866309, LOC103866323, LOC103866326, LOC103866328, LOC103866331, LOC103866334, LOC103866346, LOC103866347, LOC103866353, LOC103866360, LOC103866362, LOC103866365, LOC103866366, LOC103866374, LOC103866383, LOC103866388, LOC103866394, LOC103866402, LOC103866405, LOC103866416, LOC103866431, LOC103866432,
LOC103866446, LOC103866451, LOC103866460, LOC103866471, LOC103866480, LOC103866484, LOC103866487, LOC103866489, LOC103866490, LOC103866492, LOC103866494, LOC103866495, LOC103866497, LOC103866501, LOC103866504, LOC103866515, LOC103866531, LOC103866538, LOC103866539, LOC103866547, LOC103866548, LOC103866559, LOC103866572, LOC103866576, LOC103866579,
LOC103866580, LOC103866593, LOC103866600, LOC103866607, LOC103866609, LOC103866620, LOC103866623, LOC103866632, LOC103866643, LOC103866654, LOC103866672, LOC103866680, LOC103866682, LOC103866694, LOC103866700, LOC103866702, LOC103866759, LOC103866760, LOC103866766, LOC103866769, LOC103866772, LOC103866774, LOC103866783, LOC103866785, LOC103866793,
LOC103866795, LOC103866807, LOC103866814, LOC103866821, LOC103866822, LOC103866828, LOC103866836, LOC103866840, LOC103866847, LOC103866853, LOC103866872, LOC103866875, LOC103866885, LOC103866896, LOC103866907, LOC103866928, LOC103866932, LOC103866935, LOC103866946, LOC103866951, LOC103866961, LOC103866962, LOC103866964, LOC103866967, LOC103866968,
LOC103866981, LOC103866988, LOC103866990, LOC103866993, LOC103867005, LOC103867008, LOC103867038, LOC103867039, LOC103867050, LOC103867052, LOC103867055, LOC103867058, LOC103867060, LOC103867082, LOC103867083, LOC103867085, LOC103867091, LOC103867098, LOC103867100, LOC103867103, LOC103867105, LOC103867114, LOC103867115, LOC103867130, LOC103867155,
LOC103867174, LOC103867179, LOC103867182, LOC103867187, LOC103867212, LOC103867243, LOC103867264, LOC103867272, LOC103867302, LOC103867308, LOC103867310, LOC103867324, LOC103867329, LOC103867330, LOC103867345, LOC103867358, LOC103867359, LOC103867360, LOC103867378, LOC103867391, LOC103867395, LOC103867398, LOC103867402, LOC103867418, LOC103867435,
LOC103867451, LOC103867464, LOC103867469, LOC103867470, LOC103867471, LOC103867472, LOC103867502, LOC103867518, LOC103867519, LOC103867521, LOC103867528, LOC103867537, LOC103867541, LOC103867547, LOC103867557, LOC103867578, LOC103867581, LOC103867588, LOC103867589, LOC103867594, LOC103867596, LOC103867618, LOC103867627, LOC103867629, LOC103867637,
LOC103867662, LOC103867664, LOC103867665, LOC103867700, LOC103867702, LOC103867707, LOC103867708, LOC103867710, LOC103867715, LOC103867720, LOC103867727, LOC103867729, LOC103867740, LOC103867755, LOC103867764, LOC103867765, LOC103867776, LOC103867778, LOC103867788, LOC103867792, LOC103867809, LOC103867812, LOC103867816, LOC103867818, LOC103867828,
LOC103867834, LOC103867839, LOC103867843, LOC103867846, LOC103867854, LOC103867867, LOC103867872, LOC103867877, LOC103867904, LOC103867913, LOC103867948, LOC103867951, LOC103867960, LOC103867968, LOC103868005, LOC103868024, LOC103868037, LOC103868049, LOC103868064, LOC103868071, LOC103868098, LOC103868110, LOC103868135, LOC103868137, LOC103868138,
LOC103868141, LOC103868150, LOC103868152, LOC103868153, LOC103868160, LOC103868175, LOC103868177, LOC103868190, LOC103868191, LOC103868192, LOC103868194, LOC103868195, LOC103868198, LOC103868220, LOC103868227, LOC103868237, LOC103868259, LOC103868268, LOC103868272, LOC103868279, LOC103868285, LOC103868288, LOC103868319, LOC103868344, LOC103868351,
LOC103868359, LOC103868372, LOC103868378, LOC103868405, LOC103868409, LOC103868442, LOC103868443, LOC103868445, LOC103868471, LOC103868473, LOC103868491, LOC103868496, LOC103868498, LOC103868499, LOC103868500, LOC103868521, LOC103868550, LOC103868554, LOC103868558, LOC103868560, LOC103868567, LOC103868588, LOC103868595, LOC103868607, LOC103868608,
LOC103868612, LOC103868617, LOC103868618, LOC103868622, LOC103868623, LOC103868639, LOC103868640, LOC103868649, LOC103868659, LOC103868663, LOC103868671, LOC103868680, LOC103868684, LOC103868701, LOC103868710, LOC103868719, LOC103868731, LOC103868756, LOC103868759, LOC103868760, LOC103868761, LOC103868765, LOC103868766, LOC103868775, LOC103868789,
LOC103868792, LOC103868793, LOC103868816, LOC103868823, LOC103868841, LOC103868847, LOC103868849, LOC103868852, LOC103868853, LOC103868865, LOC103868869, LOC103868872, LOC103868918, LOC103868920, LOC103868921, LOC103868925, LOC103868926, LOC103868931, LOC103868939, LOC103868942, LOC103868950, LOC103868951, LOC103868954, LOC103868966, LOC103868969,
LOC103868982, LOC103868987, LOC103868989, LOC103869007, LOC103869018, LOC103869019, LOC103869034, LOC103869036, LOC103869042, LOC103869045, LOC103869046, LOC103869069, LOC103869084, LOC103869085, LOC103869093, LOC103869099, LOC103869103, LOC103869116, LOC103869120, LOC103869122, LOC103869142, LOC103869148, LOC103869175, LOC103869200, LOC103869210,
LOC103869211, LOC103869215, LOC103869235, LOC103869236, LOC103869238, LOC103869240, LOC103869255, LOC103869257, LOC103869265, LOC103869330, LOC103869362, LOC103869375, LOC103869377, LOC103869396, LOC103869401, LOC103869406, LOC103869409, LOC103869412, LOC103869422, LOC103869427, LOC103869446, LOC103869454, LOC103869460, LOC103869461, LOC103869480,
LOC103869485, LOC103869489, LOC103869490, LOC103869491, LOC103869509, LOC103869514, LOC103869515, LOC103869531, LOC103869532, LOC103869547, LOC103869559, LOC103869563, LOC103869566, LOC103869567, LOC103869570, LOC103869572, LOC103869575, LOC103869578, LOC103869598, LOC103869601, LOC103869612, LOC103869613, LOC103869624, LOC103869626, LOC103869635,
LOC103869655, LOC103869657, LOC103869669, LOC103869685, LOC103869694, LOC103869699, LOC103869709, LOC103869718, LOC103869719, LOC103869729, LOC103869740, LOC103869781, LOC103869786, LOC103869793, LOC103869796, LOC103869812, LOC103869815, LOC103869816, LOC103869820, LOC103869821, LOC103869833, LOC103869834, LOC103869844, LOC103869852, LOC103869882,
LOC103869884, LOC103869892, LOC103869905, LOC103869907, LOC103869918, LOC103869926, LOC103869929, LOC103869940, LOC103869941, LOC103869952, LOC103869991, LOC103869999, LOC103870001, LOC103870004, LOC103870007, LOC103870011, LOC103870015, LOC103870016, LOC103870023, LOC103870037, LOC103870046, LOC103870050, LOC103870063, LOC103870067, LOC103870069,
LOC103870072, LOC103870083, LOC103870087, LOC103870088, LOC103870095, LOC103870102, LOC103870104, LOC103870130, LOC103870138, LOC103870140, LOC103870152, LOC103870154, LOC103870157, LOC103870171, LOC103870184, LOC103870185, LOC103870187, LOC103870189, LOC103870195, LOC103870197, LOC103870207, LOC103870208, LOC103870221, LOC103870223, LOC103870240,
LOC103870252, LOC103870253, LOC103870274, LOC103870293, LOC103870297, LOC103870302, LOC103870305, LOC103870307, LOC103870308, LOC103870312, LOC103870321, LOC103870345, LOC103870348, LOC103870365, LOC103870366, LOC103870371, LOC103870375, LOC103870376, LOC103870388, LOC103870389, LOC103870409, LOC103870410, LOC103870411, LOC103870424, LOC103870425,
LOC103870427, LOC103870442, LOC103870443, LOC103870447, LOC103870448, LOC103870456, LOC103870457, LOC103870468, LOC103870481, LOC103870485, LOC103870491, LOC103870492, LOC103870493, LOC103870500, LOC103870511, LOC103870525, LOC103870526, LOC103870527, LOC103870528, LOC103870529, LOC103870530, LOC103870533, LOC103870544, LOC103870577, LOC103870581,
LOC103870586, LOC103870596, LOC103870598, LOC103870600, LOC103870608, LOC103870609, LOC103870612, LOC103870619, LOC103870624, LOC103870633, LOC103870636, LOC103870637, LOC103870638, LOC103870639, LOC103870641, LOC103870658, LOC103870661, LOC103870662, LOC103870666, LOC103870675, LOC103870682, LOC103870706, LOC103870713, LOC103870714, LOC103870725,
LOC103870739, LOC103870740, LOC103870742, LOC103870751, LOC103870754, LOC103870778, LOC103870784, LOC103870802, LOC103870806, LOC103870808, LOC103870809, LOC103870819, LOC103870829, LOC103870835, LOC103870837, LOC103870839, LOC103870842, LOC103870843, LOC103870844, LOC103870852, LOC103870858, LOC103870860, LOC103870868, LOC103870870, LOC103870871,
LOC103870873, LOC103870877, LOC103870888, LOC103870893, LOC103870894, LOC103870895, LOC103870915, LOC103870917, LOC103870927, LOC103870929, LOC103870935, LOC103870938, LOC103870942, LOC103870955, LOC103870956, LOC103870970, LOC103870973, LOC103870976, LOC103870986, LOC103870988, LOC103870992, LOC103870994, LOC103870995, LOC103871000, LOC103871011,
LOC103871013, LOC103871018, LOC103871024, LOC103871034, LOC103871039, LOC103871053, LOC103871069, LOC103871070, LOC103871073, LOC103871082, LOC103871093, LOC103871098, LOC103871111, LOC103871122, LOC103871139, LOC103871146, LOC103871190, LOC103871191, LOC103871212, LOC103871217, LOC103871222, LOC103871228, LOC103871237, LOC103871246, LOC103871272,
LOC103871274, LOC103871282, LOC103871284, LOC103871291, LOC103871292, LOC103871341, LOC103871351, LOC103871352, LOC103871357, LOC103871367, LOC103871371, LOC103871373, LOC103871384, LOC103871408, LOC103871417, LOC103871418, LOC103871426, LOC103871434, LOC103871453, LOC103871455, LOC103871461, LOC103871466, LOC103871481, LOC103871495, LOC103871514,
LOC103871522, LOC103871526, LOC103871527, LOC103871528, LOC103871546, LOC103871554, LOC103871564, LOC103871571, LOC103871574, LOC103871577, LOC103871591, LOC103871597, LOC103871618, LOC103871620, LOC103871628, LOC103871642, LOC103871643, LOC103871644, LOC103871653, LOC103871655, LOC103871661, LOC103871664, LOC103871665, LOC103871666, LOC103871669,
LOC103871682, LOC103871695, LOC103871696, LOC103871700, LOC103871701, LOC103871708, LOC103871721, LOC103871730, LOC103871737, LOC103871738, LOC103871761, LOC103871797, LOC103871799, LOC103871805, LOC103871823, LOC103871833, LOC103871838, LOC103871847, LOC103871852, LOC103871855, LOC103871856, LOC103871858, LOC103871868, LOC103871872, LOC103871882,
LOC103871895, LOC103871897, LOC103871898, LOC103871904, LOC103871921, LOC103871932, LOC103871963, LOC103871964, LOC103871978, LOC103871998, LOC103872014, LOC103872024, LOC103872031, LOC103872035, LOC103872038, LOC103872046, LOC103872047, LOC103872066, LOC103872067, LOC103872079, LOC103872080, LOC103872082, LOC103872084, LOC103872088, LOC103872090,
LOC103872123, LOC103872124, LOC103872129, LOC103872134, LOC103872137, LOC103872144, LOC103872171, LOC103872183, LOC103872190, LOC103872191, LOC103872195, LOC103872208, LOC103872224, LOC103872226, LOC103872233, LOC103872239, LOC103872242, LOC103872262, LOC103872263, LOC103872266, LOC103872273, LOC103872275, LOC103872306, LOC103872313, LOC103872315,
LOC103872322, LOC103872332, LOC103872336, LOC103872338, LOC103872377, LOC103872378, LOC103872379, LOC103872390, LOC103872391, LOC103872403, LOC103872404, LOC103872430, LOC103872434, LOC103872447, LOC103872467, LOC103872468, LOC103872473, LOC103872477, LOC103872494, LOC103872500, LOC103872509, LOC103872511, LOC103872518, LOC103872538, LOC103872539,
LOC103872553, LOC103872567, LOC103872569, LOC103872571, LOC103872578, LOC103872580, LOC103872584, LOC103872588, LOC103872590, LOC103872591, LOC103872606, LOC103872613, LOC103872617, LOC103872636, LOC103872643, LOC103872645, LOC103872656, LOC103872658, LOC103872665, LOC103872670, LOC103872672, LOC103872679, LOC103872680, LOC103872697, LOC103872705,
LOC103872709, LOC103872734, LOC103872740, LOC103872745, LOC103872752, LOC103872759, LOC103872760, LOC103872778, LOC103872785, LOC103872788, LOC103872808, LOC103872822, LOC103872823, LOC103872824, LOC103872827, LOC103872834, LOC103872835, LOC103872843, LOC103872846, LOC103872855, LOC103872883, LOC103872886, LOC103872887, LOC103872891, LOC103872895,
LOC103872904, LOC103872914, LOC103872921, LOC103872930, LOC103872932, LOC103872938, LOC103872950, LOC103872970, LOC103872984, LOC103872985, LOC103873001, LOC103873002, LOC103873006, LOC103873021, LOC103873023, LOC103873035, LOC103873036, LOC103873038, LOC103873043, LOC103873046, LOC103873047, LOC103873049, LOC103873088, LOC103873106, LOC103873107,
LOC103873109, LOC103873111, LOC103873112, LOC103873136, LOC103873137, LOC103873141, LOC103873170, LOC103873171, LOC103873174, LOC103873183, LOC103873188, LOC103873192, LOC103873193, LOC103873196, LOC103873201, LOC103873203, LOC103873205, LOC103873221, LOC103873224, LOC103873229, LOC103873235, LOC103873237, LOC103873246, LOC103873253, LOC103873270,
LOC103873278, LOC103873281, LOC103873294, LOC103873295, LOC103873301, LOC103873303, LOC103873306, LOC103873310, LOC103873325, LOC103873331, LOC103873337, LOC103873351, LOC103873356, LOC103873357, LOC103873364, LOC103873368, LOC103873407, LOC103873428, LOC103873452, LOC103873463, LOC103873471, LOC103873476, LOC103873486, LOC103873487, LOC103873515,
LOC103873520, LOC103873522, LOC103873533, LOC103873538, LOC103873540, LOC103873549, LOC103873553, LOC103873555, LOC103873562, LOC103873563, LOC103873568, LOC103873576, LOC103873577, LOC103873580, LOC103873595, LOC103873628, LOC103873639, LOC103873641, LOC103873642, LOC103873653, LOC103873665, LOC103873700, LOC103873704, LOC103873707, LOC103873710,
LOC103873711, LOC103873714, LOC103873721, LOC103873726, LOC103873727, LOC103873739, LOC103873743, LOC103873749, LOC103873754, LOC103873755, LOC103873761, LOC103873768, LOC103873775, LOC103873795, LOC103873803, LOC103873823, LOC103873835, LOC103873839, LOC103873845, LOC103873859, LOC103873861, LOC103873870, LOC103873878, LOC103873881, LOC103873899,
LOC103873906, LOC103873910, LOC103873919, LOC103873921, LOC103873937, LOC103873938, LOC103873957, LOC103873972, LOC103873979, LOC103873983, LOC103874017, LOC103874021, LOC103874025, LOC103874027, LOC103874033, LOC103874034, LOC103874036, LOC103874039, LOC103874040, LOC103874041, LOC103874042, LOC103874045, LOC103874047, LOC103874048, LOC103874059,
LOC103874085, LOC103874086, LOC103874114, LOC103874120, LOC103874134, LOC103874137, LOC103874144, LOC103874147, LOC103874158, LOC103874166, LOC103874174, LOC103874199, LOC103874200, LOC103874210, LOC103874225, LOC103874226, LOC103874231, LOC103874255, LOC103874282, LOC103874301, LOC103874304, LOC103874313, LOC103874316, LOC103874318, LOC103874319,
LOC103874327, LOC103874335, LOC103874337, LOC103874338, LOC103874343, LOC103874350, LOC103874354, LOC103874363, LOC103874364, LOC103874375, LOC103874382, LOC103874395, LOC103874402, LOC103874417, LOC103874423, LOC103874433, LOC103874437, LOC103874438, LOC103874445, LOC103874449, LOC103874455, LOC103874464, LOC103874487, LOC103874490, LOC103874510,
LOC103874515, LOC103874516, LOC103874518, LOC103874519, LOC103874521, LOC103874523, LOC103874525, LOC103874533, LOC103874535, LOC103874539, LOC103874540, LOC103874547, LOC103874560, LOC103874564, LOC103874566, LOC103874568, LOC103874576, LOC103874586, LOC103874602, LOC103874604, LOC103874620, LOC103874628, LOC103874630, LOC103874631, LOC103874632,
LOC103874633, LOC103874634, LOC103874635, LOC103874640, LOC103874641, LOC103874646, LOC103874650, LOC103874660, LOC103874739, LOC103874743, LOC103874755, LOC103874799, LOC103874806, LOC103874814, LOC103874819, LOC103874831, LOC103874832, LOC103874834, LOC103874871, LOC103874872, LOC103874885, LOC103874889, LOC103874893, LOC103874896, LOC103874901,
LOC103874902, LOC103874907, LOC103874908, LOC103874909, LOC103874921, LOC103874938, LOC103874941, LOC103874950, LOC103874966, LOC103874967, LOC103874974, LOC103874979, LOC103874985, LOC103874988, LOC103874990, LOC103874992, LOC103875021, LOC103875055, LOC103875075, LOC103875084, LOC103875095, LOC103875109, LOC103875127, LOC103875134, LOC103875140,
LOC103875157, LOC103875164, LOC103875178, LOC103875186, LOC103875190, LOC103875197, LOC103875204, LOC103875210, LOC103875220, LOC103875223, LOC103875226, LOC103875241, LOC103875244, LOC103875247, LOC103875251, LOC103875259, LOC103875264, LOC103875265, LOC103875278, LOC103875282, LOC103875283, LOC103875287, LOC103875289, LOC103875290, LOC103875291,
LOC103875297, LOC103875300, LOC103875301, LOC103875342, LOC103875343, LOC103875346, LOC103875353, LOC103875359, LOC103875369, LOC103875380, LOC103875386, LOC103875394, LOC103875416, LOC103875427, LOC103875430, LOC103875447, LOC103875451, LOC103875454, LOC103875460, MIR5723, TRNAA-AGC, TRNAA-CGC, TRNAA-UGC, TRNAC-GCA, TRNAD-GUC,
TRNAE-CUC, TRNAE-UUC, TRNAF-GAA, TRNAG-CCC, TRNAG-GCC, TRNAG-UCC, TRNAH-GUG, TRNAI-AAU, TRNAI-GAU, TRNAI-UAU, TRNAK-CUU, TRNAK-UUU, TRNAL-AAG, TRNAL-CAG, TRNAM-CAU, TRNAN-GUU, TRNAP-UGG, TRNAQ-CUG, TRNAQ-UUG, TRNAR-ACG, TRNAR-CCG, TRNAR-CCU, TRNAR-UCG, TRNAS-AGA, TRNAS-CGA,
TRNAS-GCU, TRNAS-UGA, TRNASTOP-CUA, TRNAT-AGU, TRNAT-CGU, TRNAT-UGU, TRNAV-AAC, TRNAV-CAC, TRNAV-UAC, TRNAW-CCA, TRNAY-GUA

Regulon: LOC103848865 targets
